Organism: Ostreococcus lucimarinus
Source: MapMan bin assignment (Mercator4 X4, Ensembl Plants 39)

Alpha subunit (1):
OSTLU_12381

Beta subunit (1):
Btf3

MapMan bin: Protein modification > protein folding and quality control > NAC ribosome-associated chaperone complex
Identifier: 18.13.3
Parent bin: Protein modification > protein folding and quality control
Child terms with annotated genes: Protein modification > protein folding and quality control > NAC ribosome-associated chaperone complex > alpha subunit (1); Protein modification > protein folding and quality control > NAC ribosome-associated chaperone complex > beta subunit (1)
